Methionine and cysteine metabolism in Clostridium butyricum DKU 01
Subsystem of AGORA2 Clostridium butyricum DKU 01, a genome-scale metabolic model of Clostridium butyricum DKU 01, version 2.01. It holds 25 reactions and 44 genes.

1. Methyltransferase, EC 2.1.1.-
   5 Methyltetrahydropteroyltri L glutamate + S-Adenosyl-L-homocysteine + H+ <=> S-Adenosyl-L-methionine + Tetrahydropteroyltri L glutamate  (cytosol)
   Genes: CBDKU1_RS16280 or WP_003430641.1

2. S-adenosyl-L-methionine:S-adenosyl-L-methionine 3-amino-3-carboxypropyltransferase
   3 S-Adenosyl-L-methionine <=> 3 5-Methylthioadenosine + 4 H+ + Nicotianamine  (cytosol)
   Genes: CBDKU1_RS12565 or WP_003426946.1

3. Adenosylhomocysteinase, EC 3.3.1.1
   S-Adenosyl-L-homocysteine + H2O <=> Adenosine + L-homocysteine  (cytosol)
   Genes: CBDKU1_RS07735 or (CBDKU1_RS17860 or CBDKU1_RS08490 or CBDKU1_RS19130)

4. O-Acetyl-L-homoserine acetate-lyase, EC 2.5.1.49
   O-Acetyl-L-homoserine + Reduced thioredoxin + thiosulfate(2-) <=> Acetate + H+ + L-homocysteine + Sulfite + Oxidized thioredoxin  (cytosol)
   Genes: CBDKU1_RS12450 or CBDKU1_RS13985

5. cysteine synthase (Thiosulfate), EC 2.5.1.47
   O-Acetyl-L-serine + Reduced thioredoxin + thiosulfate(2-) <=> Acetate + L-cysteine + H+ + Sulfite + Oxidized thioredoxin  (cytosol)
   Genes: CBDKU1_RS12565 or WP_003426946.1

6. Cysteine Desulfhydrase, EC 4.4.1.1
   L-cysteine + H2O => Hydrogen sulfide + Ammonium + Pyruvate  (cytosol)
   Genes: CBDKU1_RS05870

7. O-acetylhomoserine (thiol)-lyase, EC 2.5.1.49
   O-Acetyl-L-homoserine + Hydrogen sulfide => Acetate + H+ + L-homocysteine  (cytosol)
   Genes: 1306409.3.2537.peg or 1306409.3.2830.peg

8. Cystathionine Beta-Synthase, EC 4.2.1.22
   L-homocysteine + L-serine => L-cystathionine + H2O  (cytosol)
   Genes: 1306409.3.1195_8.peg or 1306409.3.2560_5.peg

9. Cystathionine G-Lyase, EC 4.4.1.1
   L-cystathionine + H2O => 2-Oxobutanoate + L-cysteine + Ammonium  (cytosol)
   Genes: CBDKU1_RS05870

10. Homocysteine Methyltransferase, EC 2.1.1.10
   L-homocysteine + S-Methyl-L-methionine => H+ + 2 L-methionine  (cytosol)
   Genes: WP_003427669.1 or WP_003425204.1

11. Methionine Adenosyltransferase, EC 2.5.1.6
   ATP + H2O + L-methionine => S-Adenosyl-L-methionine + phosphate + Diphosphate  (cytosol)
   Genes: CBDKU1_RS13075

12. Methionine Synthase, EC 2.1.1.13
   5-Methyltetrahydrofolate + L-homocysteine => H+ + L-methionine + 5,6,7,8-Tetrahydrofolate  (cytosol)
   Genes: 1306409.3.690.peg

13. 5 methyltetrahydropteroyltriglutamate homocysteine S methyltransferase, EC 2.1.1.14
   5 Methyltetrahydropteroyltri L glutamate + L-homocysteine => L-methionine + Tetrahydropteroyltri L glutamate  (cytosol)
   Genes: 1306409.3.3262_18.peg

14. cysteine synthase, EC 2.5.1.47
   O-Acetyl-L-serine + Hydrogen sulfide => Acetate + L-cysteine + H+  (cytosol)
   Genes: 1306409.3.1195_8.peg or 1306409.3.2560_5.peg

15. O-succinylhomoserine lyase (H2S), irreversible, EC 4.2.99.9
   Hydrogen sulfide + O-Succinyl-L-homoserine => H+ + L-homocysteine + Succinate  (cytosol)
   Genes: CBDKU1_RS12450 or CBDKU1_RS13985

16. 3-sulfolactate bisulfite-lyase
   3-Sulfolactate <=> H+ + Pyruvate + Sulfite  (cytosol)
   Genes: CBDKU1_RS08120 or WP_002579893.1

17. 3-Mercaptopyruvate:Cyanide Sulfurtransferase, EC 2.8.1.2
   3-mercaptopyruvate + Sulfite => Pyruvate + thiosulfate(2-)  (cytosol)
   Genes: CBDKU1_RS18745

18. S-adenosylhomocysteine nucleosidase reversible, EC 3.2.2.9
   S-Adenosyl-L-homocysteine + H2O <=> Adenine + S-Ribosyl-L-homocysteine  (cytosol)
   Genes: CBDKU1_RS19875 and CBDKU1_RS19875

19. S-ribosylhomocysteine cleavage enzyme, EC 4.4.1.21
   S-Ribosyl-L-homocysteine => 4,5-dihydroxy-2,3-pentanedione + L-homocysteine  (cytosol)
   Genes: CBDKU1_RS16245 or WP_002581777.1

20. homoserine O-trans-acetylase, EC 2.3.1.31
   Acetyl-CoA + L-homoserine <=> O-Acetyl-L-homoserine + CoA  (cytosol)
   Genes: CBDKU1_RS02130

21. homoserine O-succinyltransferase, EC 2.3.1.46
   L-homoserine + Succinyl-CoA => CoA + O-Succinyl-L-homoserine  (cytosol)
   Genes: 1306409.3.606.peg

22. 3-Mercaptolactate:NAD+ Oxidoreductase, EC 1.1.1.27
   3-Mercaptolactate + NAD+ <=> H+ + 3-mercaptopyruvate + NADH  (cytosol)
   Genes: CBDKU1_RS02270 or WP_003430557.1 or CBDKU1_RS16115 or WP_003428630.1 or CBDKU1_RS10235 or FF104_RS03185 or WP_003427752.1 or CBDKU1_RS07630

23. 3-Mercaptopyruvate Sulfurtransferase, EC 2.8.1.2
   hydrogen cyanide + 3-mercaptopyruvate => H+ + Pyruvate + thiocyanate  (cytosol)
   Genes: CBDKU1_RS18745

24. Serine acetyltransferase (EC 2.3.1.30)
   Acetyl-CoA + L-serine => O-Acetyl-L-serine + CoA  (cytosol)
   Genes: 1306409.3.1790_3.peg or 1306409.3.1886_4.peg or 1306409.3.191_1.peg or 1306409.3.2559_1.peg or 1306409.3.33_3.peg or 1306409.3.536_4.peg

25. L-Serine Ammonia-Lyase Ec:4.3.1.17
   L-serine => Ammonium + Pyruvate  (cytosol)
   Genes: CBDKU1_RS02175 and CBDKU1_RS02180